Nitrogen metabolism in Gonapodya prolifera JEL478

Class: Energy metabolism. Proteins placed by automatic annotation (unreviewed entries).

Member: glutamate synthase (NADPH) (EC 1.4.1.13); glutamate synthase (NADH) (EC 1.4.1.14). Genes: M427DRAFT_94312 (A0A139AVB6)
  2 L-glutamate + NADP(+) = L-glutamine + 2-oxoglutarate + NADPH + H(+) [RHEA:15501]
  2 L-glutamate + NAD(+) = L-glutamine + 2-oxoglutarate + NADH + H(+) [RHEA:13753]
